MapMan bin: RNA processing > pre-mRNA splicing > U2-type-intron-specific major spliceosome > U2 small nuclear ribonucleoprotein particle (snRNP) > protein factor (U2A)
Species: Pisum sativum
Database: MapMan bin assignment (PLAZA 5.0)
Identifier: 16.2.1.2.1
Parent bin: RNA processing > pre-mRNA splicing > U2-type-intron-specific major spliceosome > U2 small nuclear ribonucleoprotein particle (snRNP)

Genes assigned to this bin (1):
- Psat1g052840
